AGORA2 Eubacterium biforme DSM 3989: Glyoxylate and dicarboxylate metabolism
Organism: Eubacterium biforme DSM 3989
4 reactions and 3 genes.

1. Glyoxylate Oxidase
   glyoxylate + H2O + NAD+ → 2 H+ + NADH + oxalate(2-)  (cytosol)
   Genes: 518637.5.peg.2244
   MetaNetX MNXR100304

2. lacaldehyde reductase (S-propane-1,2-diol forming), EC 1.1.1.77
   H+ + (S)-lactaldehyde + NADH ⇌ (S)-propane-1,2-diol + NAD+  (cytosol)
   Genes: 518637.5.peg.1895
   Rhea 15936; KEGG R02258; MetaNetX MNXR95714

3. tartronate semialdehyde reductase irreversible
   2-Hydroxy-3-oxopropanoate + H+ + NADH → D-glycerate + NAD+  (cytosol)
   Genes: 518637.5.peg.1363

4. tartronate semialdehyde reductase, NADP, EC 1.1.1.60
   2-Hydroxy-3-oxopropanoate + H+ + NADPH ⇌ D-glycerate + NADP+  (cytosol)
   Genes: 518637.5.peg.1363
   MetaNetX MNXR6034